EMBL GEMs Tateyamaria omphalii DOK1 4: Murein Recycling
Organism: Tateyamaria omphalii DOK1 4
18 reactions and 20 genes.
The model file names no subsystems; reactions are grouped by the subsystem or pathway that their identifiers have in BiGG, VMH, KEGG or MetaCyc, so a group may be only a fragment of its pathway.

reaction | equation | compartment | EC | gene rule | PMID
MDDEP3pp: Murein D,D-endopeptidase (murein5px4p) (periplasm) | H2O + Two disacharide linked murein units, pentapeptide crosslinked tetrapeptide (A2pm->D-ala) (middle of chain) -> Two linked disacharide pentapeptide and tetrapeptide murein units (uncrosslinked, middle of chain) | periplasm | - | WP_076630000.1 or WP_083957755.1 | -
MDDEP4pp: Murein D,D-endopeptidase (murein4px4px4p) (periplasm) | H2O + Three disacharide linked murein units (tetrapeptide crosslinked tetrapeptide (A2pm->D-ala) & tetrapeptide corsslinked tetrapeptide (A2pm->D-ala)) (middle of chain) -> Three disacharide linked murein units (tetrapeptide crosslinked tetrapeptide (A2pm->D-ala), one uncrosslinked tetrapaptide) (middle of chain) | periplasm | - | WP_076630000.1 or WP_083957755.1 | -
MLTGY4pp: Murein lytic transglycosylase (murein4px4p4p) (periplasm) | Three disacharide linked murein units (tetrapeptide crosslinked tetrapeptide (A2pm->D-ala), one uncrosslinked tetrapaptide) (middle of chain) -> N-Acetyl-D-glucosamine(anhydrous)N-Acetylmuramyl-tetrapeptide + Two disacharide linked murein units, tetrapeptide corsslinked tetrapeptide (A2pm->D-ala) (middle of chain) | periplasm | - | WP_076627160.1 or WP_076629190.1 or WP_076629214.1 or WP_076629543.1 or WP_076629697.1 or WP_083957639.1 | -
AGM4PApp: N-Acetyl-D-glucosamine(anhydrous)N-Acetylmuramyl-tetrapeptide amidase (periplasm) | N-Acetyl-D-glucosamine(anhydrous)N-Acetylmuramyl-tetrapeptide + H2O -> L-alanine-D-glutamate-meso-2,6-diaminoheptanedioate-D-alanine + N-Acetyl-D-glucosamine(anhydrous)N-Acetylmuramic acid | periplasm | - | WP_076627114.1 | -
4PEPTabcpp: Tetrapeptide (LalaDgluMdapDala) transport via ABC system (periplasm) | ATP [cytosol] + H2O [cytosol] + L-alanine-D-glutamate-meso-2,6-diaminoheptanedioate-D-alanine [periplasm] -> L-alanine-D-glutamate-meso-2,6-diaminoheptanedioate-D-alanine [cytosol] + ADP [cytosol] + H+ [cytosol] + Phosphate [cytosol] | several | - | WP_076628618.1 and WP_076628620.1 and WP_076628622.1 and WP_076628624.1 and WP_076630295.1 | -
4PCP: Tetrapeptide L,D-carboxypeptidase | L-alanine-D-glutamate-meso-2,6-diaminoheptanedioate-D-alanine + H2O -> L-alanine-D-glutamate-meso-2,6-diaminoheptanedioate + D-Alanine | cytosol | - | - | -
LADGMDH: L-alanyl-gamma-D-glutamyl-meso-diaminopimelate hydrolase | L-alanine-D-glutamate-meso-2,6-diaminoheptanedioate + H2O -> Meso-2,6-Diaminoheptanedioate + L-alanine-D-glutamate | cytosol | - | - | -
ALAGLUE: L-alanyl-gamma-glutamate epimerase | L-alanine-D-glutamate <-> L-alanine-L-glutamate | cytosol | 5.1.1.20 | WP_076629186.1 | -
LALGP: L-alanyl-gamma-L-glutamate peptidase | L-alanine-L-glutamate + H2O -> L-Alanine + L-Glutamate | cytosol | 3.4.13.18 | - | -
UM3PL: UDP-N-acetylmuramate:L-alanyl-gamma-D-glutamyl-meso-diaminopimelate ligase | L-alanine-D-glutamate-meso-2,6-diaminoheptanedioate + ATP + UDP-N-acetylmuramate -> ADP + H+ + Phosphate + UDP-N-acetylmuramoyl-L-alanyl-D-gamma-glutamyl-meso-2,6-diaminopimelate | cytosol | - | - | -
MDDEP1pp: Murein D,D-endopeptidase (murein4px4p) (periplasm) | H2O + Two disacharide linked murein units, tetrapeptide corsslinked tetrapeptide (A2pm->D-ala) (middle of chain) -> Two linked disacharide tetrapeptide murein units (uncrosslinked, middle of chain) | periplasm | - | WP_076630000.1 or WP_083957755.1 | -
MLTGY1pp: Murein lytic transglycosylase (murein4p4p) (periplasm) | Two linked disacharide tetrapeptide murein units (uncrosslinked, middle of chain) -> 2 N-Acetyl-D-glucosamine(anhydrous)N-Acetylmuramyl-tetrapeptide | periplasm | - | WP_076627160.1 or WP_076629190.1 or WP_076629214.1 or WP_076629543.1 or WP_076629697.1 or WP_083957639.1 | -
MLDEP1pp: Murein L,D-endopeptidase (murein3px3p) (periplasm) | H2O + Two disacharide linked murein units, tripeptide crosslinked tripeptide (A2pm->A2pm) (middle of chain) -> Two linked disacharide tripeptide murein units (uncrosslinked, middle of chain) | periplasm | - | WP_076628540.1 or WP_076628959.1 or WP_076629807.1 or WP_076629808.1 or WP_076630139.1 | -
MLTGY3pp: Murein lytic transglycosylase (murein3p3p) (periplasm) | Two linked disacharide tripeptide murein units (uncrosslinked, middle of chain) -> 2 N-Acetyl-D-glucosamine(anhydrous)N-Acetylmuramyl-tripeptide | periplasm | - | WP_076627160.1 or WP_076629190.1 or WP_076629214.1 or WP_076629543.1 or WP_076629697.1 or WP_083957639.1 | -
AGM3PApp: N-Acetyl-D-glucosamine(anhydrous)N-Acetylmuramyl-tripeptide amidase (periplasm) | N-Acetyl-D-glucosamine(anhydrous)N-Acetylmuramyl-tripeptide + H2O -> L-alanine-D-glutamate-meso-2,6-diaminoheptanedioate + N-Acetyl-D-glucosamine(anhydrous)N-Acetylmuramic acid | periplasm | - | WP_076627114.1 | -
3PEPTabcpp: Tripeptide (LalaDgluMdap) transport via ABC system (periplasm) | ATP [cytosol] + H2O [cytosol] + L-alanine-D-glutamate-meso-2,6-diaminoheptanedioate [periplasm] -> L-alanine-D-glutamate-meso-2,6-diaminoheptanedioate [cytosol] + ADP [cytosol] + H+ [cytosol] + Phosphate [cytosol] | several | - | WP_076628618.1 and WP_076628620.1 and WP_076628622.1 and WP_076628624.1 and WP_076630295.1 | -
MLDEP2pp: Murein L,D-endopeptidase (murein5px3p) (periplasm) | H2O + Two disacharide linked murein units, pentapeptide corsslinked tripeptide (A2pm->A2pm) (middle of chain) -> Two linked disacharide pentapeptide and tripeptide murein units (uncrosslinked, middle of chain) | periplasm | - | WP_076628540.1 or WP_076628959.1 or WP_076629807.1 or WP_076629808.1 or WP_076630139.1 | -
MLTGY2pp: Murein lytic transglycosylase (murein4p3p) (periplasm) | Two linked disacharide tetrapeptide and tripeptide murein units (uncrosslinked, middle of chain) -> N-Acetyl-D-glucosamine(anhydrous)N-Acetylmuramyl-tripeptide + N-Acetyl-D-glucosamine(anhydrous)N-Acetylmuramyl-tetrapeptide | periplasm | - | WP_076627160.1 or WP_076629190.1 or WP_076629214.1 or WP_076629543.1 or WP_076629697.1 or WP_083957639.1 | -